Organism: Lactuca sativa
Source: LettuceCyc enzyme list, placed on PMN pathways by enzyme name (computationally predicted pathway/genome database)

Reaction steps:
1. salicylate + UDP-α-D-glucose => salicylate 2-O-β-D-glucoside + UDP + H+ (EC 2.4.1)
   enzyme: salicylate glucosyltransferase, encoded by LSAT_1_V5_GN_2_92320, LSAT_1_V5_GN_2_81420, LSAT_1_V5_GN_5_115840

Genes (3): LSAT_1_V5_GN_2_92320, LSAT_1_V5_GN_2_81420, LSAT_1_V5_GN_5_115840

Pathway name: salicylate glucosides biosynthesis IV

Identifier: PWY-6762
Synonyms: SA glucosides biosynthesis IV; salicylate 2-O-β-D-glucoside biosynthesis; salicylic acid glucosides biosynthesis IV; SAG-β-D-glucoside biosynthesis; salicylic acid 2-O-β-D-glucoside biosynthesis
Pathway class: Salicylate Biosynthesis
Evidence in the reference record: experimental
References: PMID 20177744, 18248508

Summary (from the reference record of this pathway):
General Background Salicylic acid (salicylate; SA) is an aromatic compound commonly found throughout the plant kingdom that is also found in some bacteria. In plants SA affects numerous biological and physiological processes, including plant defense (via the systematic acquired resistance system [PMID 15283665, 12873532]), allelopathy, flowering, and stomatal movement. Given its important signaling role, plants often chemically modify SA by attaching glycosyl, methyl, or other groups to SA to alters its activity, volatility, or other properties. In particular, salicylate 2-O-β-D-glucoside (SAG) is believed to be more water-soluble than SA, thus enabling it enter the vacuole more easily via an ABC transporter or a H+-antiporter [PMID 15032822, 15871031]. This process may serve to prevent plants from being over-exposed to active SA and/or may enable the storage of this important signaling compound [PMID 18248508]. Notably, in some species, enzymes that perform this glucosylation are up-regulated as levels of SA rise. About This Pathway A number of plant species have been shown to catalyze the formation of SAG, such as Nicotiana tabacum (tobacco) [PMID 15871031], Populus (poplar) species and hybrids, [PMID 20177744, 17599371], Brassica napus [PMID 19449088], and Oryza sativa (rice) [PMID 12228500]. SAG may be further modified to produce additional salicylate glucosides that differ between species. For example, 2,5-dihydroxybenzoate 2-O-β-D-glucoside is made by Arabidopsis thaliana col (see salicylate glucosides biosynthesis I) [PMID 18248508].
